# Slc5a5
Organism: Rattus norvegicus (translated from human by orthology)
Identifier: F1LR66

Regulation collected from pathway and interaction resources:
- Hhex acts on Slc5a5 [SPIKE; PMID 16854221]
- Pax8 (Paired box protein Pax-8) acts on Slc5a5 [SPIKE; PMID 15319451]
- Signalling regulators without a cited paper, each activates Slc5a5: Pik3cg [Wang]
- Signalling regulators without a cited paper, each inhibits Slc5a5: Pttg1ip [Wang]
- Pax8 (Paired box protein Pax-8) induces transcription of Slc5a5 [DoRothEA-A, ExTRI, NTNU.Curated, RegNetwork, SIGNOR, TFactS, TFe, TRED, TRRUST, DoRothEA confidence A; PMID 11573135, 14623893, 14630715, 15961562, 17614769, 18202153, 20667985, 22531031]
- Crem activates (majority of sources) or inhibits Slc5a5 [ExTRI, GEREDB, TRRUST, DoRothEA confidence D; PMID 18202121, 22510021]
- Egr1 induces transcription of Slc5a5 [ExTRI, PAZAR, RegNetwork, TRED, DoRothEA confidence A; PMID 21386735, 24647588]
- Apex1 (DNA repair nuclease/redox regulator APEX1) induces transcription of Slc5a5 [ExTRI, SIGNOR, TRRUST; PMID 14630715]
- Creb1 (Cyclic AMP-responsive element-binding protein 1) induces transcription of Slc5a5 [RegNetwork, SIGNOR, TRED, DoRothEA confidence D; PMID 34751390]
- Hhex induces transcription of Slc5a5 [ExTRI, TRRUST, DoRothEA confidence D; PMID 16854221]
- Smad3 (SMAD family member 3) represses transcription of Slc5a5 [ExTRI, NTNU.Curated, TFactS; PMID 14623893]
- Tshb (Thyrotropin subunit beta) induces transcription of Slc5a5 [SIGNOR; PMID 14623893]